MapMan bin: Protein modification > phosphorylation > TKL protein kinase superfamily > MLK protein kinase families > protein kinase (MLK-I)
Species: Manihot esculenta
Database: MapMan bin assignment (MapMan store resource 540)
Identifier: 18.4.1.31.1
Parent bin: Protein modification > phosphorylation > TKL protein kinase superfamily > MLK protein kinase families

Genes assigned to this bin (2):
- LOC110622070 (mitogen-activated protein kinase kinase kinase 7)
- LOC110626099 (mitogen-activated protein kinase kinase kinase 7)
